One subsystem of EMBL GEMs Rhodovibrio salinarum DSM 9154, a genome-scale metabolic model of Rhodovibrio salinarum DSM 9154: 14 reactions and 20 genes.
The model file names no subsystems; reactions are grouped by the subsystem or pathway that their identifiers have in BiGG, VMH, KEGG or MetaCyc, so a group may be only a fragment of its pathway.

reaction | equation | compartment | EC | gene rule | PMID
Homoserine O trans acetylase | Acetyl-CoA + L-Homoserine <=> CoA + O Acetyl L homoserine | cytosol | 2.3.1.31 | WP_027287925.1 or WP_027288915.1 or WP_027289337.1 or (WP_051431686.1 and WP_081728365.1) | -
O acetylhomoserine  thiol  lyase | Hydrogen sulfide + O Acetyl L homoserine => Acetate + H+ + L-Homocysteine | cytosol | 2.5.1.49 | WP_027288915.1 | -
Adenosylhomocysteinase | S-Adenosyl-L-homocysteine + H2O <=> Adenosine + L-Homocysteine | cytosol | 3.3.1.1 | WP_027287580.1 or WP_027289647.1 | -
Cystathionine beta synthase | L-Homocysteine + L-Serine => L-Cystathionine + H2O | cytosol | 4.2.1.22 | WP_051432325.1 | -
Cystathionine b-lyase | L-Cystathionine + H2O => L-Homocysteine + Ammonium + Pyruvate | cytosol | 4.4.1.8 | WP_027288552.1 or WP_027288915.1 | -
Methionine synthase | 5-Methyltetrahydrofolate + L-Homocysteine => H+ + L-Methionine + 5,6,7,8-Tetrahydrofolate | cytosol | 2.1.1.13 | WP_027288755.1 or WP_027289193.1 or WP_081728522.1 | -
Methionine adenosyltransferase | ATP + H2O + L-Methionine => S-Adenosyl-L-methionine + Phosphate + Diphosphate | cytosol | 2.5.1.6 | WP_027287260.1 or WP_027289648.1 | -
Cytosine 5 methyltransferase | S-Adenosyl-L-methionine + Cytosine <=> S-Adenosyl-L-homocysteine + H+ + 5-Methylcytosine | cytosol | 2.1.1.37 | - | -
Methionine oxidation (spontaneous) | Hydrogen peroxide + L-Methionine => H2O + L-Methionine Sulfoxide | cytosol | - | none (spontaneous) | -
L-methionine-S-oxide reductase | L-Methionine Sulfoxide + Reduced thioredoxin => H2O + L-Methionine + Oxidized thioredoxin | cytosol | 1.8.4.14 | WP_027288911.1 or (WP_027287573.1 and WP_027287742.1) or (WP_027287742.1 and WP_037255539.1) | -
Homoserine O-succinyltransferase | L-Homoserine + Succinyl-CoA => CoA + O-Succinyl-L-homoserine | cytosol | 2.3.1.46 | WP_027287925.1 | -
O-succinylhomoserine lyase (L-cysteine) | L-Cysteine + O-Succinyl-L-homoserine => L-Cystathionine + H+ + Succinate | cytosol | 2.5.1.48 | WP_027288915.1 or (WP_037256550.1 and WP_051432072.1) | -
O-succinylhomoserine lyase (H2S) | Hydrogen sulfide + O-Succinyl-L-homoserine => H+ + L-Homocysteine + Succinate | cytosol | 2.5.1.48 | WP_027288915.1 | -
O succinylhomoserine lyase  elimination   reversible | H2O + O-Succinyl-L-homoserine => 2-Oxobutanoate + H+ + Ammonium + Succinate | cytosol | 4.2.99.9 | WP_037256550.1 and WP_051432072.1 | -

Subsystem: Methionine Metabolism